AMP biosynthesis via salvage pathway in Vireo altiloquus

Class: Purine metabolism. Proteins placed by automatic annotation (unreviewed entries).

Sub-pathway: AMP from adenosine
Step 1 of 1: adenosine kinase (EC 2.7.1.20). Genes: Adk (VIRALT_R04838, A0A7K5KRH5)
  adenosine + ATP = AMP + ADP + H(+) [RHEA:20824]
